# Motor proteins - Mastomys coucha (southern multimammate mouse)
KEGG pathway mcoc04814
Organism: Mastomys coucha (southern multimammate mouse) (Eukaryotes > Animals > Mammals > Rodents)
Derived from the reference map by orthology, which does not show that the pathway is active here.
Class: Cellular Processes > Cell motility

[Genes]
  Dctn1 (116099941): dynactin subunit 1 [K04648]
  Actb (116068700): actin, cytoplasmic 1 [K05692]
  Actg1 (116078777): actin, cytoplasmic 2 [K05692]
  116099290: actin-85C-like [K05692]
  Myl1 (116088528): myosin light chain 1\/3, skeletal muscle isoform isoform X1 [K05738]
  Tnnc1 (116084123): troponin C, slow skeletal and cardiac muscles [K05865]
  Tubal3 (116082583): tubulin alpha chain-like 3 [K07374]
  116088942: tubulin alpha chain-like [K07374]
  116098456: tubulin alpha chain-like [K07374]
  Tuba8 (116099526): tubulin alpha-8 chain [K07374]
  116099610: tubulin alpha-3 chain [K07374]
  116099794: tubulin alpha-3 chain [K07374]
  Tubb3 (116070367): tubulin beta-3 chain [K07375]
  Tubb4a (116074272): tubulin beta-4A chain [K07375]
  Tubb (116074609): tubulin beta chain [K07375]
  116075389: tubulin beta chain-like [K07375]
  Tubb6 (116087298): tubulin beta-6 chain [K07375]
  Tubb4b (116089797): tubulin beta-4B chain [K07375]
  Tubb1 (116091502): tubulin beta-1 chain [K07375]
  Myo3a (116089764): myosin-IIIa [K08834; EC 2.7.11.1]
  Myo3b (116090283): myosin-IIIb [K08834; EC 2.7.11.1]
  Tpm3 (116093202): tropomyosin alpha-3 chain isoform X1 [K09290]
  116093484: tropomyosin alpha-3 chain-like [K09290]
  Myl2 (116070897): myosin regulatory light chain 2, ventricular/cardiac muscle isoform isoform X1 [K10351]
  Myh9 (116075266): myosin-9 [K10352]
  Myh10 (116078252): myosin-10 [K10352]
  Myh11 (116085607): myosin-11 isoform X1 [K10352]
  Myh14 (116102138): myosin-14 isoform X1 [K10352]
  Acta1 (116070380): actin, alpha skeletal muscle [K10354]
  Myo1h (116068220): unconventional myosin-Ih [K10356]
  Myo1g (116069648): unconventional myosin-Ig [K10356]
  Myo1e (116073327): unconventional myosin-Ie [K10356]
  Myo1f (116076287): LOW QUALITY PROTEIN: unconventional myosin-If [K10356]
  Myo1a (116076455): unconventional myosin-Ia [K10356]
  Myo1c (116077452): unconventional myosin-Ic isoform X1 [K10356]
  Myo1d (116078526): unconventional myosin-Id isoform X1 [K10356]
  Myo1b (116088412): unconventional myosin-Ib isoform X1 [K10356]
  Myo5c (116073367): unconventional myosin-Vc [K10357]
  Myo5a (116073453): unconventional myosin-Va isoform X1 [K10357]
  Myo5b (116087350): unconventional myosin-Vb isoform X1 [K10357]
  Myo6 (116073918): unconventional myosin-VI [K10358]
  Myo7a (116102602): unconventional myosin-VIIa isoform X1 [K10359]
  Myo9b (116069504): unconventional myosin-IXb isoform X1 [K10360]
  Myo9a (116072313): unconventional myosin-IXa isoform X1 [K10360]
  Myo15a (116078204): unconventional myosin-XV isoform X1 [K10361]
  Myo15b (116078766): LOW QUALITY PROTEIN: myosin XVB [K10361]
  Myo18b (116068185): unconventional myosin-XVIIIb [K10362]
  Myo18a (116079003): unconventional myosin-XVIIIa isoform X1 [K10362]
  Capza1 (116093558): F-actin-capping protein subunit alpha-1 [K10364]
  Capza2 (116098603): F-actin-capping protein subunit alpha-2 [K10364]
  Capza3 (116099748): F-actin-capping protein subunit alpha-3 [K10364]
  Capzb (116096920): F-actin-capping protein subunit beta isoform X1 [K10365]
  Tnni1 (116099778): troponin I, slow skeletal muscle isoform X1 [K10371]
  Tnnt1 (116101547): troponin T, slow skeletal muscle isoform X1 [K10372]
  Tpm1 (116073928): tropomyosin alpha-1 chain isoform X1 [K10373]
  Tpm2 (116095898): tropomyosin beta chain isoform X1 [K10374]
  Tpm4 (116069542): tropomyosin alpha-4 chain [K10375]
  Tubg1 (116078737): tubulin gamma-1 chain [K10389]
  116078738: tubulin gamma-2 chain [K10389]
  Tubd1 (116079207): tubulin delta chain isoform X1 [K10390]
  Tube1 (116074893): tubulin epsilon chain isoform X1 [K10391]
  Kif1c (116078339): kinesin-like protein KIF1C [K10392]
  Kif1a (116088792): kinesin-like protein KIF1A isoform X1 [K10392]
  Kif1b (116097026): kinesin-like protein KIF1B isoform X1 [K10392]
  Kif2b (116078469): kinesin-like protein KIF2B [K10393]
  Kif2a (116083693): kinesin-like protein KIF2A isoform X1 [K10393]
  Kif24 (116095838): kinesin-like protein KIF24 [K10393]
  Kif2c (116096495): kinesin-like protein KIF2C isoform X1 [K10393]
  Kif3a (116077244): kinesin-like protein KIF3A isoform X1 [K10394]
  116079822: chromosome-associated kinesin KIF4A-like [K10395]
  Kif4a (116089057): chromosome-associated kinesin KIF4A [K10395]
  Kif5a (116076048): kinesin heavy chain [K10396; EC 5.6.1.3]
  Kif5b (116086810): kinesin-1 heavy chain isoform X1 [K10396; EC 5.6.1.3]
  Kif5c (116090151): kinesin heavy chain [K10396; EC 5.6.1.3]
  Kif9 (116072572): kinesin-like protein KIF9 isoform X1 [K10397]
  Kif6 (116074906): kinesin-like protein KIF6 [K10397]
  Kif11 (116103791): kinesin-like protein KIF11 [K10398]
  Kif12 (116095344): kinesin-like protein KIF12 isoform X1 [K10399]
  Kif15 (116073258): kinesin-like protein KIF15 isoform X1 [K10400]
  Kif18a (116090618): kinesin-like protein KIF18A [K10401]
  Kif20a (116086975): kinesin-like protein KIF20A [K10402]
  Kif20b (116103775): kinesin-like protein KIF20B isoform X1 [K10402]
  Kif22 (116102996): kinesin-like protein KIF22 [K10403]
  Kif26a (116080034): kinesin-like protein KIF26A isoform X1 [K10404]
  Kif26b (116104450): kinesin-like protein KIF26B isoform X1 [K10404]
  Kifc1 (116075471): kinesin-like protein KIFC1 isoform X1 [K10405; EC 5.6.1.4]
  Kifc3 (116069926): kinesin-like protein KIFC3 isoform X1 [K10406]
  Kifc2 (116074820): kinesin-like protein KIFC2 isoform X1 [K10406]
  Klc4 (116074836): kinesin light chain 4 isoform X1 [K10407]
  Klc1 (116080751): kinesin light chain 1 isoform X1 [K10407]
  Klc3 (116101752): kinesin light chain 3 [K10407]
  Klc2 (116103373): kinesin light chain 2 [K10407]
  Dnah14 (116067876): dynein heavy chain 14, axonemal isoform X1 [K10408]
  Dnah10 (116068440): dynein heavy chain 10, axonemal isoform X1 [K10408]
  Dnah8 (116074324): dynein heavy chain 8, axonemal [K10408]
  Dnah2 (116077732): dynein heavy chain 2, axonemal isoform X1 [K10408]
  Dnah9 (116078598): dynein heavy chain 9, axonemal isoform X1 [K10408]
  Dnah17 (116079147): dynein heavy chain 17, axonemal isoform X1 [K10408]
  Dnah11 (116081181): dynein heavy chain 11, axonemal isoform X1 [K10408]
  Dnah5 (116083500): dynein heavy chain 5, axonemal [K10408]
  Dnah1 (116084130): dynein heavy chain 1, axonemal isoform X1 [K10408]
  Dnah12 (116084648): dynein heavy chain 12, axonemal [K10408]
  Dnah7 (116088417): dynein heavy chain 7, axonemal isoform X1 [K10408]
  Dnah6 (116099097): dynein heavy chain 6, axonemal isoform X1 [K10408]
  Dnah3 (116102878): dynein heavy chain 3, axonemal [K10408]
  Dnai1 (116095842): dynein intermediate chain 1, axonemal [K10409]
  Dnali1 (116096614): axonemal dynein light intermediate polypeptide 1 [K10410]
  Dnal1 (116079996): dynein light chain 1, axonemal isoform X1 [K10411]
  Dnal4 (116076010): dynein light chain 4, axonemal [K10412]
  Dync1h1 (116080811): cytoplasmic dynein 1 heavy chain 1 [K10413]
  Dync2h1 (116073054): cytoplasmic dynein 2 heavy chain 1 isoform X1 [K10414]
  Dync1i2 (116090294): cytoplasmic dynein 1 intermediate chain 2 isoform X1 [K10415]
  Dync1i1 (116098555): cytoplasmic dynein 1 intermediate chain 1 isoform X1 [K10415]
  Dync1li2 (116070010): cytoplasmic dynein 1 light intermediate chain 2 isoform X1 [K10416]
  Dync1li1 (116072330): cytoplasmic dynein 1 light intermediate chain 1 [K10416]
  Dync2li1 (116080822): cytoplasmic dynein 2 light intermediate chain 1 [K10417]
  Dynll1 (116068249): dynein light chain 1, cytoplasmic [K10418]
  116083461: dynein light chain 1, cytoplasmic-like [K10418]
  116084809: dynein light chain 1, cytoplasmic-like [K10418]
  Dynlrb2 (116068083): dynein light chain roadblock-type 2 isoform X1 [K10419]
  Dynlrb1 (116091229): dynein light chain roadblock-type 1 [K10419]
  Dynlt3 (116069423): dynein light chain Tctex-type 3 [K10420]
  Dynlt1 (116078298): dynein light chain Tctex-type 1 [K10420]
  Dctn2 (116076416): dynactin subunit 2 isoform X1 [K10424]
  Dctn3 (116095852): dynactin subunit 3 isoform X1 [K10425]
  Dctn4 (116087210): dynactin subunit 4 isoform X1 [K10426]
  Dctn5 (116102915): dynactin subunit 5 [K10427]
  Dctn6 (116069135): dynactin subunit 6 [K10428]
  Dnai2 (116077789): dynein intermediate chain 2, axonemal [K11143]
  Cenpe (116093814): centromere-associated protein E [K11498]
  Tnnc2 (116092531): troponin C, skeletal muscle [K12042]
  Tnni2 (116100981): troponin I, fast skeletal muscle [K12043]
  Tnni3 (116101548): troponin I, cardiac muscle [K12044]
  Tnnt2 (116099810): troponin T, cardiac muscle isoform X1 [K12045]
  Tnnt3 (116103244): troponin T, fast skeletal muscle isoform X1 [K12046]
  Acta2 (116103759): actin, aortic smooth muscle [K12313]
  Actc1 (116090660): actin, alpha cardiac muscle 1 [K12314]
  Actg2 (116099141): actin, gamma-enteric smooth muscle [K12315]
  Myo10 (116083455): unconventional myosin-X isoform X1 [K12559]
  Myl3 (116072338): myosin light chain 3 [K12749]
  Myl4 (116078419): myosin light chain 4 isoform X1 [K12750]
  Myl6b (116076563): myosin light chain 6B isoform X1 [K12751]
  Myl6 (116076564): myosin light polypeptide 6 isoform X1 [K12751]
  Myl7 (116069083): myosin regulatory light chain 2, atrial isoform [K12754]
  Myl9 (116091273): myosin regulatory light polypeptide 9 [K12755]
  Myl10 (116070956): myosin regulatory light chain 10 isoform X1 [K12756]
  Myl12b (116088889): myosin regulatory light chain 12B [K12757]
  116088890: myosin regulatory light chain RLC-A [K12757]
  Myl11 (116103001): myosin regulatory light chain 2, skeletal muscle isoform [K12758]
  Stard9 (116090747): StAR-related lipid transfer protein 9 [K16491]
  Hook3 (116069074): protein Hook homolog 3 isoform X1 [K16536]
  Actr1b (116088310): beta-centractin [K16575]
  Actr1a (116103951): alpha-centractin isoform X1 [K16575]
  Actr10 (116080164): actin-related protein 10 isoform X1 [K16576]
  Bicdl1 (116068260): BICD family-like cargo adapter [K16756]
  Bicdl2 (116077673): BICD family-like cargo adapter [K16756]
  Kif23 (116073941): kinesin-like protein KIF23 isoform X1 [K17387]
  Myo16 (116068898): unconventional myosin-XVI isoform X1 [K17481]
  116084148: LOW QUALITY PROTEIN: myosin-6-like [K17751]
  116084149: myosin-7 [K17751]
  Kif13a (116082354): kinesin-like protein KIF13A isoform X1 [K17914]
  Kif13b (116085264): kinesin-like protein KIF13B isoform X1 [K17914]
  116080527: LOW QUALITY PROTEIN: kinesin-like protein KIF14 [K17915]
  116096638: kinesin-like protein KIF14 [K17915]
  Kif16b (116091040): kinesin-like protein KIF16B isoform X1 [K17916]
  Kif7 (116102440): kinesin-like protein KIF7 isoform X1 [K18806]
  Kif3b (116091196): kinesin-like protein KIF3B [K20196]
  Kif3c (116079866): kinesin-like protein KIF3C [K20197]
  Kif17 (116096895): kinesin-like protein KIF17 isoform X1 [K20198]
  Myo7b (116086944): unconventional myosin-VIIb [K21868]
  Kif21a (116082676): kinesin-like protein KIF21A [K24185]
  Kif21b (116099849): kinesin-like protein KIF21B isoform X1 [K24185]
  Kif27 (116081873): kinesin-like protein KIF27 isoform X1 [K24186]
  116077188: myosin-8 [K24220]
  116077744: myosin-3 [K24220]
  116078680: myosin-1-like [K24220]
  116078784: myosin-2 [K24220]
  116078785: myosin-4 [K24220]
  Myh13 (116079188): myosin-13 [K24220]
  Myh15 (116086441): myosin-15 [K24220]
  Myh7b (116091242): myosin-7B [K24220]
  Dnai3 (116093913): WD repeat-containing protein 63 isoform X1 [K24722]
  Dnai4 (116096310): WD repeat-containing protein 78 isoform X1 [K24723]
  Kifap3 (116102607): kinesin-associated protein 3 [K25388]
  Dynlt2 (116079055): tctex1 domain-containing protein 3 [K25419]
  Dynlt4 (116096493): tctex1 domain-containing protein 4 [K25420]
  Dynlt5 (116095464): tctex1 domain-containing protein 1 isoform X1 [K25421]
  Myo19 (116076928): unconventional myosin-XIX isoform X1 [K25838]
  Kif18b (116078009): kinesin-like protein KIF18B [K26156]
  Kif19 (116077788): kinesin-like protein KIF19 isoform X1 [K26157]
  116104694: kinesin-like protein KIF19 [K26157]
